A KEGG organism pathway
Organism: Lactobacillus amylolyticus (Prokaryotes > Bacteria > Bacilli > Lactobacillus)
The steps and any description are KEGG's general ones. This genome's genes are matched to them by orthology.

Genes:
B1745_01270: DNA-directed RNA polymerase subunit beta [K03043; EC 2.7.7.6]
B1745_01275: DNA-directed RNA polymerase subunit beta' [K03046; EC 2.7.7.6]
B1745_01435: DNA-directed RNA polymerase subunit alpha [K03040; EC 2.7.7.6]
B1745_02660: DNA-directed RNA polymerase subunit omega [K03060; EC 2.7.7.6]
B1745_01095: DNA-directed RNA polymerase subunit delta [K03048]

The pathway described above: RNA polymerase - Lactobacillus amylolyticus
KEGG pathway lamy03020
Class: Genetic Information Processing > Transcription
